IGLV2-18: predicted functional interactions
Reactome functional interaction network. Organism: Homo sapiens.

IGLV2-18 has a predicted functional interaction (classifier score) with CD79A (0.92), FCRL5 (0.94), IGHJ1 (0.90), IGHM (0.94), IGHV1-18 (1.00), IGHV1-24 (0.98), IGHV1-3 (0.91), IGHV1-45 (0.95), IGHV1-58 (0.96), IGHV1-69D (0.97), IGHV2-26 (0.98), IGHV3-15 (1.00), IGHV3-20 (0.96), IGHV3-21 (1.00), IGHV3-43 (0.97), IGHV3-49 (1.00), IGHV3-64 (0.93), IGHV3-66 (0.99), IGHV3-72 (0.98), IGHV3-73 (0.97), IGHV3-74 (1.00), IGHV4-28 (0.98), IGHV4-31 (0.99), IGHV4-4 (0.94), IGHV4-61 (0.99), IGHV5-51 (1.00), IGHV6-1 (0.99), IGKV1-13 (0.89), IGKV1-27 (1.00), IGKV1-6 (0.99), IGKV1-8 (0.99), IGKV1-9 (1.00), IGKV1D-17 (0.92), IGKV1D-33 (0.98), IGKV1D-39 (0.98), IGKV1D-43 (0.92), IGKV1D-8 (0.97), IGKV2-24 (0.99), IGKV2-28 (0.98), IGKV2D-29 (0.94), IGKV3D-11 (0.98), IGKV3D-15 (0.99), IGKV6-21 (0.97), IGKV6D-21 (0.91), IGLV3-10 (0.95), IGLV3-9 (0.97), IGLV9-49 (0.95), LAX1 (0.88), TNFRSF17 (0.88).